Organism: Paraburkholderia monticola. Proteins placed by automatic annotation (unreviewed entries).

Member: glycine hydroxymethyltransferase (EC 2.1.2.1). Genes: glyA (CI15_31340, A0A149PAN5), glyA (CI15_02760, A0A149Q0U1)
  (6R)-5,10-methylene-5,6,7,8-tetrahydrofolate + glycine + H2O = (6S)-5,6,7,8-tetrahydrofolate + L-serine [RHEA:15481]
Member: methylenetetrahydrofolate reductase (NADH) (EC 1.5.1.54); methylenetetrahydrofolate reductase [NAD(P)H] (EC 1.5.1.20). Genes: CI15_05205 (A0A149PXD6)
  (6S)-5-methyl-5,6,7,8-tetrahydrofolate + NAD(+) = (6R)-5,10-methylene-5,6,7,8-tetrahydrofolate + NADH + H(+) [RHEA:19821]
Member: methenyltetrahydrofolate cyclohydrolase (EC 3.5.4.9); methylenetetrahydrofolate dehydrogenase (NADP(+)) (EC 1.5.1.5). Genes: folD (CI15_17690, A0A149PMP5)
  (6R)-5,10-methenyltetrahydrofolate + H2O = (6R)-10-formyltetrahydrofolate + H(+) [RHEA:23700]
  (6R)-5,10-methylene-5,6,7,8-tetrahydrofolate + NADP(+) = (6R)-5,10-methenyltetrahydrofolate + NADPH [RHEA:22812]

Pathway: tetrahydrofolate interconversion (one-carbon metabolism) in Paraburkholderia monticola.
